XMP biosynthesis via salvage pathway in Pseudogemmobacter humi

Class: Purine metabolism. Proteins placed by automatic annotation (unreviewed entries).

Sub-pathway: XMP from xanthine
Step 1 of 1: xanthine phosphoribosyltransferase (EC 2.4.2.22); hypoxanthine phosphoribosyltransferase (EC 2.4.2.8). Genes: gpt (XINFAN_03486, A0A3P5XDK5)
  XMP + diphosphate = xanthine + 5-phospho-alpha-D-ribose 1-diphosphate [RHEA:10800]
  IMP + diphosphate = hypoxanthine + 5-phospho-alpha-D-ribose 1-diphosphate [RHEA:17973]
  GMP + diphosphate = guanine + 5-phospho-alpha-D-ribose 1-diphosphate [RHEA:25424]
